5-methoxycarbonylmethyl-2-thiouridine-tRNA biosynthesis in Plenodomus tracheiphilus IPT5

Class: tRNA modification. Proteins placed by automatic annotation (unreviewed entries).

Member: molybdopterin-synthase adenylyltransferase (EC 2.7.7.80); molybdopterin synthase sulfurtransferase (EC 2.8.1.11). Genes: uba4 (T440DRAFT_390463, A0A6A7BE87)
  [molybdopterin-synthase sulfur-carrier protein]-C-terminal Gly-Gly + ATP + H(+) = [molybdopterin-synthase sulfur-carrier protein]-C-terminal Gly-Gly-AMP + diphosphate [RHEA:43616]
  [molybdopterin-synthase sulfur-carrier protein]-C-terminal Gly-Gly-AMP + S-sulfanyl-L-cysteinyl-[cysteine desulfurase] + AH2 = [molybdopterin-synthase sulfur-carrier protein]-C-terminal-Gly-aminoethanethioate + L-cysteinyl-[cysteine desulfurase] + A + AMP + 2 H(+) [RHEA:48612]
Member: tRNA carboxymethyluridine synthase (EC 2.3.1.311). Genes: T440DRAFT_476090 (A0A6A7BFN5)
  uridine(34) in tRNA + acetyl-CoA + S-adenosyl-L-methionine + H2O = 5-(carboxymethyl)uridine(34) in tRNA + 5'-deoxyadenosine + L-methionine + CoA + 2 H(+) [RHEA:61020]
Other members. Genes: URM1 (T440DRAFT_473032, A0A6A7ANT2), T440DRAFT_559323 (A0A6A7ARV4), T440DRAFT_453524 (A0A6A7B1M1), NCS2 (T440DRAFT_394663, A0A6A7B890), NCS6 (T440DRAFT_515981, A0A6A7BCY2), T440DRAFT_464138 (A0A6A7BK69), T440DRAFT_514274 (A0A6A7BKE7), T440DRAFT_550303 (A0A6A7BQF9)
